Betaine biosynthesis via choline pathway in Bos indicus x Bos taurus

Class: Amine and polyamine biosynthesis. Proteins placed by automatic annotation (unreviewed entries).

Sub-pathway: betaine aldehyde from choline (cytochrome c reductase route)
Step 1 of 1: choline dehydrogenase (EC 1.1.99.1). Genes: CHDH (A0A4W2BN76)
  choline + A = betaine aldehyde + AH2 [RHEA:17433]
